Nucleotides and nucleic acids in Roseovarius nubinhibens ISM
Subsystem of EMBL GEMs Roseovarius nubinhibens ISM, a genome-scale metabolic model of Roseovarius nubinhibens ISM. It holds 7 reactions and 4 genes.
The model file names no subsystems; reactions are grouped by the subsystem or pathway that their identifiers have in BiGG, VMH, KEGG or MetaCyc, so a group may be only a fragment of its pathway.

1. 3  nucleotidase  3  AMP (3NUCLE1), EC 3.1.3.6
   H2O + 3'-AMP -> Adenosine + Phosphate  (cytosol)
   Genes: WP_009813895.1

2. 3  nucleotidase  3  UMP (3NUCLE2), EC 3.1.3.6
   H2O + 3'-UMP -> Phosphate + Uridine  (cytosol)
   Genes: WP_009813895.1

3. 3  nucleotidase  3  cMP (3NUCLE3), EC 3.1.3.6
   H2O + 3'-cmp -> Cytidine + Phosphate  (cytosol)
   Genes: WP_009813895.1

4. 3  nucleotidase  guanosine 3  phosphate (3NUCLE4), EC 3.1.3.6
   H2O + 3'-GMP -> Guanosine + Phosphate  (cytosol)
   Genes: WP_009813895.1

5. Deoxycytidine kinase (ADADir), EC 2.7.1.145, 2.7.1.213, 2.7.1.74
   ATP + Deoxycytidine -> ADP + DCMP + H+  (cytosol)

6. Phosphoribosylformylglycinamidine synthase (PRFGS_1), EC 6.3.5.3
   ATP + N2-Formyl-N1-(5-phospho-D-ribosyl)glycinamide + L-Glutamine + H2O -> ADP + 2-(Formamido)-N1-(5-phospho-D-ribosyl)acetamidine + L-Glutamate + 2 H+ + Phosphate  (cytosol)
   Genes: WP_009814706.1 and WP_009814707.1 and WP_009815443.1

7. Uricase (URIC), EC 1.7.3.3
   2 H2O + O2 + Urate -> Allantoin + CO2 + Hydrogen peroxide  (cytosol)

Genes: WP_009813895.1, WP_009814706.1, WP_009814707.1, WP_009815443.1